A KEGG organism pathway
Organism: Bordetella avium (Prokaryotes > Bacteria > Betaproteobacteria > Bordetella)
Projected from a reference pathway through KEGG orthologs, so not all of it need apply to this organism.

## Reaction sequence 1 (genes listed for only part of it)
1) L-Tryptophan => L-Formylkynurenine. L-Tryptophan + Oxygen <=> L-Formylkynurenine (R00678, EC 1.13.11.11). Catalysed by tryptophan 2,3-dioxygenase: BAV2407.
2) L-Formylkynurenine => L-Kynurenine. L-Formylkynurenine + H2O <=> Formate + L-Kynurenine (R01959, EC 3.5.1.9). Catalysed by arylformamidase: BAV2406.
3) L-Kynurenine => 3-Hydroxy-L-kynurenine. Reaction R01960. No gene is listed for this step.
4) 3-Hydroxy-L-kynurenine => 3-Hydroxyanthranilate. 3-Hydroxy-L-kynurenine + H2O <=> 3-Hydroxyanthranilate + L-Alanine (R02668, EC 3.7.1.3). Catalysed by kynureninase: BAV0201.
5) 3-Hydroxyanthranilate => 2-Amino-3-carboxymuconate semialdehyde. Reaction R02665. No gene is listed for this step.
6) 2-Amino-3-carboxymuconate semialdehyde => 2-Aminomuconate semialdehyde. Reaction R04323. No gene is listed for this step.
7) 2-Aminomuconate semialdehyde => 2-Aminomuconate. 2-Aminomuconate semialdehyde + NAD+ + H2O <=> 2-Aminomuconate + H+ + NADH (R03889, EC 1.2.1.32). Catalysed by aminomuconate-semialdehyde/2-hydroxymuconate-6-semialdehyde dehydrogenase: amnC (BAV0552).

## Further reactions
- 3-Hydroxyanthranilate => Cinnavalininate. 2 3-Hydroxyanthranilate + 4 Oxygen <=> Cinnavalininate + 2 Superoxide + 2 Hydrogen peroxide + 2 H+ (R02670, EC 1.11.1.21, 1.11.1.6). Catalysed by catalase: katB (BAV0445); catalase-peroxidase: katG (BAV3417).
- (Indol-3-yl)acetamide => Indole-3-acetate. (Indol-3-yl)acetamide + H2O <=> Indole-3-acetate + Ammonia (R03096, EC 3.5.1.4). Catalysed by amidase: BAV0996, BAV2498.
- L-Formylkynurenine => Formylanthranilate. L-Formylkynurenine + H2O <=> Formylanthranilate + L-Alanine (R03936, EC 3.7.1.3). Catalysed by kynureninase: BAV0201.
- Formylanthranilate => Anthranilate. Formylanthranilate + H2O <=> Formate + Anthranilate (R00988, EC 3.5.1.9). Catalysed by arylformamidase: BAV2406.
- L-Kynurenine => Anthranilate. L-Kynurenine + H2O <=> Anthranilate + L-Alanine (R00987, EC 3.7.1.3). Catalysed by kynureninase: BAV0201.
- 2-Oxoadipate => Glutaryl-CoA. 2-Oxoadipate + CoA + NAD+ <=> Glutaryl-CoA + CO2 + NADH + H+ (R01933, EC 1.2.1.-). Catalysed by dihydrolipoyl dehydrogenase: odhL (BAV1205), lpdA (BAV1665), BAV1972; 2-oxoglutarate dehydrogenase E2 component (dihydrolipoamide succinyltransferase): sucB (BAV1204).
- Glutaryl-CoA => Crotonoyl-CoA. Glutaryl-CoA + Electron-transferring flavoprotein <=> Crotonoyl-CoA + Reduced electron-transferring flavoprotein + CO2 (R02488, EC 1.3.8.6). Catalysed by glutaryl-CoA dehydrogenase: gcdH (BAV0901).
- Crotonoyl-CoA => (S)-3-Hydroxybutanoyl-CoA. (S)-3-Hydroxybutanoyl-CoA <=> Crotonoyl-CoA + H2O (R03026, EC 4.2.1.17). Catalysed by enoyl-CoA hydratase: BAV3222.
- Acetoacetyl-CoA => Acetyl-CoA. 2 Acetyl-CoA <=> CoA + Acetoacetyl-CoA (R00238, EC 2.3.1.9). Catalysed by acetyl-CoA C-acetyltransferase: BAV2476, BAV3370.
- 2-Aminomuconate => gamma-Oxalocrotonate. 2-Aminomuconate + H2O <=> gamma-Oxalocrotonate + Ammonia (R03887, EC 3.5.99.5). Catalysed by 2-aminomuconate deaminase: amnE (BAV0553).
- 5-Hydroxy-N-formylkynurenine => 5-Hydroxykynurenine. 5-Hydroxy-N-formylkynurenine + H2O <=> 5-Hydroxykynurenine + Formate (R04911, EC 3.5.1.9). Catalysed by arylformamidase: BAV2406.

## Compounds on the reference map, across all species
Acetyl-CoA; L-Tryptophan; Anthranilate; 2-Oxoadipate; L-Kynurenine; Indolepyruvate; Acetoacetyl-CoA; Tryptamine; Indole; Glutaryl-CoA; 3-Hydroxyanthranilate; Indole-3-acetaldehyde; 5-Hydroxy-L-tryptophan; Serotonin; Crotonoyl-CoA; Indole-3-acetate; Indole-3-ethanol; N-Acetylserotonin; 7,8-Dihydroxykynurenate; (S)-3-Hydroxybutanoyl-CoA; 7,8-Dihydro-7,8-dihydroxykynurenate; 4-(2-Aminophenyl)-2,4-dioxobutanoate; Melatonin; 4-Hydroxy-2-quinolinecarboxylic acid; 2-Aminophenol; 2-Aminophenoxazin-3-one; N-Acetylisatin; 2-Aminomuconate; N-Acetylindoxyl; Xanthurenic acid; (Indol-3-yl)acetamide; L-Formylkynurenine; 2,3-Dihydroxyindole; Indole-3-acetaldehyde oxime; 3-Indoleacetonitrile; 3-Hydroxy-L-kynurenine; (Indol-3-yl)glycolaldehyde; gamma-Oxalocrotonate; 2-Formylaminobenzaldehyde; Quinolinate; 2-Aminomuconate semialdehyde; 2-Amino-3-carboxymuconate semialdehyde; 5-Hydroxyindoleacetaldehyde; 5-Hydroxyindoleacetate; 3-Hydroxykynurenamine; 4,8-Dihydroxyquinoline; 5-Hydroxykynurenamine; 4,6-Dihydroxyquinoline; Cinnavalininate; 5-(3'-Carboxy-3'-oxopropenyl)-4,6-dihydroxypicolinate; Formyl-N-acetyl-5-methoxykynurenamine; 6-Hydroxymelatonin; 3-Methylindolepyruvate; 4-(2-Amino-3-hydroxyphenyl)-2,4-dioxobutanoate; 5-Hydroxyindolepyruvate; Formyl-5-hydroxykynurenamine; 5-Hydroxy-N-formylkynurenine; 5-Hydroxykynurenine; 4-(2-Amino-5-hydroxyphenyl)-2,4-dioxobutanoate; Formylanthranilate; 5-(2'-Formylethyl)-4,6-dihydroxypicolinate; 5-(2'-Carboxyethyl)-4,6-dihydroxypicolinate; 5-(3'-Carboxy-3'-oxopropyl)-4,6-dihydroxypicolinate; Indoxyl; 5-Methoxytryptamine; 5-Methoxyindoleacetate; 6-Hydroxykynurenate; 8-Methoxykynurenate; 3-Methoxyanthranilate; 5-Hydroxyindoleacetylglycine; 3-Methyldioxyindole; 2-Formaminobenzoylacetate; Glucobrassicin; N-Methylserotonin; N-Methyltryptamine; Skatole; Picolinic acid; Indolylmethylthiohydroximate; Indolylmethyl-desulfoglucosinolate; S-(Indolylmethylthiohydroximoyl)-L-cysteine; N-Hydroxyl-tryptamine; (R)-(Indol-3-yl)lactate; 2-Oxoindole-3-acetate; Didemethylasterriquinone D

This pathway is Tryptophan metabolism - Bordetella avium.
KEGG pathway bav00380
Class: Metabolism > Amino acid metabolism

## Related pathways
- Glycolysis / Gluconeogenesis; Benzoate degradation; Phenylalanine, tyrosine and tryptophan biosynthesis; Aminobenzoate degradation; Nicotinate and nicotinamide metabolism
